DNA damage response > homologous recombination repair (HR) > single-strand annealing (SSA) pathway > protein factor (RAD51D)
Triticum dicoccoides, MapMan bin assignment (PLAZA 5.0)

Identifier: 14.3.8.2
Parent bin: DNA damage response > homologous recombination repair (HR) > single-strand annealing (SSA) pathway

Genes assigned to this bin (1):
- LOC119330646 (DNA repair protein RAD51 homolog 4-like)
